Hopanoid biosynthesis in Maioricimonas rarisocia

Class: Secondary metabolite biosynthesis. Proteins placed by automatic annotation (unreviewed entries).

Other members. Genes: shc (Mal4_31980, A0A517Z8S8), sqhC (Mal4_50450, A0A517ZDY5)
